28087.13 (emmamglass/ProbioticsAndWomensHealth): Transport
Organism: Legionella sainthelensi
40 reactions.
The model file names no subsystems; reactions are grouped by the subsystem or pathway that their identifiers have in BiGG, VMH, KEGG or MetaCyc, so a group may be only a fragment of its pathway.

1. Trans-Rxnbwi-115637.Ce.Maizeexp.Val_Val
   H+ [extracellular] + L-Valine [extracellular] <-> H+ [cytosol] + L-Valine [cytosol]

2. Abc-Type Manganese Permease Complex, EC 3.6.3.35, 3.A.1.15.-, 7.2.2.c
   Mn2+ [extracellular] + H2O [extracellular] + ATP [cytosol] <-> Mn2+ [cytosol] + ADP [cytosol] + Phosphate [cytosol] + H+ [cytosol]

3. Cotransport of L-leucine and H+
   2 L-Leucine [extracellular] + 2 H+ [extracellular] <-> 2 H+ [cytosol] + 2 L-Leucine [cytosol]

4. Malonate transport via proton symport
   2 H+ [extracellular] + Malonate [extracellular] <-> 2 H+ [cytosol] + Malonate [cytosol]

5. transport of malonate [extraorganism-cytosol](secondary symport)
   Malonate [extracellular] + Na+ [extracellular] <-> Malonate [cytosol] + Na+ [cytosol]

6. Chloride/Proton Antiport
   2 Cl- [extracellular] + H+ [extracellular] <-> H+ [cytosol] + 2 Cl- [cytosol]

7. Folate Transport (Plasma Membrane)
   Folate [extracellular] <-> Folate [cytosol]

8. Thiamine transport via diffusion (extracellular to periplasm)
   Thiamin [extracellular] <-> Thiamin [cytosol]

9. ATP phosphohydrolase (polar-amino-acid-importing), EC 3.6.3.21
   L-Tyrosine [extracellular] + H2O [extracellular] + ATP [cytosol] -> ADP [cytosol] + Phosphate [cytosol] + H+ [cytosol] + L-Tyrosine [cytosol]

10. Cotransport of L-methionine and H+
   2 L-Methionine [extracellular] + 2 H+ [extracellular] <-> 2 L-Methionine [cytosol] + 2 H+ [cytosol]

11. Mg2+-Importing Atpase, EC 3.6.3.2, 7.2.2.m
   H2O [extracellular] + ATP [cytosol] + Mg [extracellular] -> ADP [cytosol] + Phosphate [cytosol] + H+ [cytosol] + Mg [cytosol]

12. Pantothenate transport via diffusion (extracellular to periplasm)
   PAN [extracellular] <-> PAN [cytosol]

13. Biotin uptake
   BIOT [extracellular] + H+ [extracellular] <-> H+ [cytosol] + BIOT [cytosol]

14. JM_Cre_733
   Oxaloacetate [extracellular] + Citrate [extracellular] + H+ [extracellular] <-> Oxaloacetate [cytosol] + H+ [cytosol] + Citrate [cytosol]

15. calcium efflux  via ABC system, EC 3.6.3.-, 3.6.3.8, 7.2.2.h
   H2O [extracellular] + ATP [cytosol] + Ca2+ [extracellular] <-> ADP [cytosol] + Phosphate [cytosol] + Ca2+ [cytosol] + H+ [cytosol]

16. Light_rxn_1
   2 NADPH [cytosol] + O2 [cytosol] + 14 H+ [cytosol] -> 2 H2O [extracellular] + 2 NADP [cytosol] + 12 H+ [extracellular]

17. Vitamin B6 Transport (Plasma Membrane)
   Pyridoxol [extracellular] <-> Pyridoxol [cytosol]

18. Cotransport of L-phenylalanine and H+
   2 L-Phenylalanine [extracellular] + 2 H+ [extracellular] <-> 2 L-Phenylalanine [cytosol] + 2 H+ [cytosol]

19. Riboflavin Transport In Via Proton Symport
   H+ [extracellular] + Riboflavin [extracellular] <-> H+ [cytosol] + Riboflavin [cytosol]

20. Trans-Rxnbwi-115637.Ce.Maizeexp.Trp_Trp, EC 2.A.3.1.-
   L-Tryptophan [extracellular] + H+ [extracellular] <-> L-Tryptophan [cytosol] + H+ [cytosol]

21. Light_rxn_2
   3 ADP [cytosol] + 3 Phosphate [extracellular] + 14 H+ [extracellular] <-> 3 H2O [cytosol] + 3 ATP [cytosol] + 11 H+ [cytosol]

22. adenosine transport via diffusion (extracellular to periplasm)
   Adenosine [extracellular] <-> Adenosine [cytosol]

23. Rxnbwi-115367.Ce
   Co2+ [extracellular] + H2O [extracellular] + ATP [cytosol] <-> ADP [cytosol] + Phosphate [cytosol] + H+ [cytosol] + Co2+ [cytosol]

24. Cotransport of L-cysteine and H+
   2 H+ [extracellular] + 2 L-Cysteine [extracellular] <-> 2 H+ [cytosol] + 2 L-Cysteine [cytosol]

25. Sulfite Reductase (methylmenaquinone)
   Sulfite [extracellular] + 3 methymenaquinol 7 [extracellular] <-> 3 methylmenaquinone 7 [cytosol] + 3 H2O [cytosol] + H2S [cytosol]

26. Tetrathionate Reductase
   Tetrathionate [extracellular] + methymenaquinol 7 [extracellular] <-> 2 H2S2O3 [cytosol] + methylmenaquinone 7 [cytosol]

27. aspartate-glutamate peroxisomal shuttle
   L-Glutamate [extracellular] + L-Aspartate [extracellular] <-> L-Glutamate [cytosol] + L-Aspartate [cytosol]

28. -
   L-Glutamate [extracellular] + L-Proline [extracellular] <-> L-Glutamate [cytosol] + L-Proline [cytosol]

29. Trans-Rxnbwi-115362.Ce.Maizeexp.Asn_Asn
   L-Asparagine [extracellular] <-> L-Asparagine [cytosol]

30. D-Glucose Transport Via Pep:Pyr Pts
   D-Glucose [extracellular] + Phosphoenolpyruvate [cytosol] -> Pyruvate [cytosol] + D-glucose-6-phosphate [cytosol]

31. Cotransport of L-histidine and H+
   2 H+ [extracellular] + 2 L-Histidine [extracellular] <-> 2 H+ [cytosol] + 2 L-Histidine [cytosol]

32. Cotransport of L-alanine and H+
   2 L-Alanine [extracellular] + 2 H+ [extracellular] <-> 2 L-Alanine [cytosol] + 2 H+ [cytosol]

33. Cotransport of L-glycine and H+
   2 Glycine [extracellular] + 2 H+ [extracellular] <-> 2 Glycine [cytosol] + 2 H+ [cytosol]

34. Cotransport of L-serine and H+
   2 L-Serine [extracellular] + 2 H+ [extracellular] <-> 2 L-Serine [cytosol] + 2 H+ [cytosol]

35. sodium independent glutamine/arginine exchange
   L-Arginine [extracellular] + L-Glutamine [extracellular] <-> L-Arginine [cytosol] + L-Glutamine [cytosol]

36. Nitrogen exchange, diffusion
   N2 [extracellular] <-> N2 [cytosol]

37. L-isoleucine transport via diffusion (extracellular to periplasm)
   L-Isoleucine [extracellular] <-> L-Isoleucine [cytosol]

38. L-threonine transport via diffusion (extracellular to periplasm)
   L-Threonine [extracellular] <-> L-Threonine [cytosol]

39. L-Lysine Transport Out Via Proton Antiport Reversible
   L-Lysine [extracellular] + H+ [extracellular] <-> L-Lysine [cytosol] + H+ [cytosol]

40. Trans-Rxnbwi-115401.Cm.Maizeexp.So3_So3
   Sulfite [extracellular] <-> Sulfite [cytosol]